Organism: Petrocella atlantisensis. Proteins placed by automatic annotation (unreviewed entries).

Other members. Genes: nifE (PATL70BA_2422, A0A3P7PXC7), PATL70BA_2424 (A0A3P7S8E6)

Pathway: Fe-Mo cofactor biosynthesis (cofactor biosynthesis) in Petrocella atlantisensis.
